Organism: Lactuca sativa
Source: MapMan bin assignment (PLAZA 5.0)

Genes assigned to this bin (10):
Lsat_1_v5_gn_2_45361, Lsat_1_v5_gn_2_84240, Lsat_1_v5_gn_3_91021, Lsat_1_v5_gn_5_112941, Lsat_1_v5_gn_5_179460, Lsat_1_v5_gn_6_41840, Lsat_1_v5_gn_6_60420, Lsat_1_v5_gn_7_87140, Lsat_1_v5_gn_7_87161, Lsat_1_v5_gn_8_90001

MapMan bin: Cell cycle organisation > cell cycle control > cyclin-dependent regulation > cyclin-dependent protein kinase inhibitor activities > inhibitor (KRP/ICK)
Identifier: 13.1.1.3.1
Parent bin: Cell cycle organisation > cell cycle control > cyclin-dependent regulation > cyclin-dependent protein kinase inhibitor activities
